Cytoskeleton organisation
Lotus japonicus, MapMan bin assignment (PLAZA 5.0)

Identifier: 20
Child terms with annotated genes: Cytoskeleton organisation > microtubular network (136); Cytoskeleton organisation > microfilament network (118); Cytoskeleton organisation > actin and tubulin folding (25); Cytoskeleton organisation > nuclear dynamics (15); Cytoskeleton organisation > plastid movement (12); Cytoskeleton organisation > cytoskeleton-plasma membrane-cell wall interface (6); Cytoskeleton organisation > endoplasmic reticulum-cytoskeleton-plasma membrane interface (12)

Cytoskeleton organisation > microtubular network (136):
Lj1g0000591, Lj1g0001479, Lj1g0002894, Lj1g0003368, Lj1g0004051, Lj1g0005050, Lj1g0005876, Lj1g0006393, Lj1g0006460, Lj1g0007334, Lj1g0007620, Lj1g0007854, Lj1g0009175, Lj1g0010273, Lj1g0010711, Lj1g0011831, Lj1g0016759, Lj1g0018918, Lj1g0019134, Lj1g0019639, Lj1g0019806, Lj1g0021413, Lj1g0021590, Lj1g0021809, Lj1g0022055,
Lj1g0022354, Lj1g0022443, Lj1g0023124, Lj1g0023355, Lj1g0024061, Lj1g0024119, Lj1g0024887, Lj1g0025180, Lj1g0025747, Lj1g0025753, Lj1g0026067, Lj1g0026823, Lj1g0026945, Lj2g0001012, Lj2g0001163, Lj2g0003657, Lj2g0004786, Lj2g0006494, Lj2g0006828, Lj2g0007574, Lj2g0008797, Lj2g0017457, Lj2g0017922, Lj2g0018682, Lj2g0021682,
Lj2g0021843, Lj2g0024066, Lj2g0024658, Lj2g0025271, Lj2g0027667, Lj3g0001477, Lj3g0002870, Lj3g0003185, Lj3g0003454, Lj3g0011348, Lj3g0012404, Lj3g0012881, Lj3g0014114, Lj3g0016584, Lj3g0018650, Lj3g0019803, Lj3g0019992, Lj3g0020976, Lj3g0021793, Lj3g0022075, Lj4g0000212, Lj4g0000360, Lj4g0001302, Lj4g0001446, Lj4g0001646,
Lj4g0002174, Lj4g0003055, Lj4g0005854, Lj4g0007934, Lj4g0008815, Lj4g0009019, Lj4g0012403, Lj4g0015171, Lj4g0016087, Lj4g0018297, Lj4g0019310, Lj4g0019708, Lj4g0020235, Lj4g0020986, Lj4g0021514, Lj4g0024891, Lj4g0026432, Lj4g0027101, Lj5g0000033, Lj5g0000299, Lj5g0001196, Lj5g0001867, Lj5g0004487, Lj5g0005651, Lj5g0005745,
Lj5g0006803, Lj5g0007545, Lj5g0007725, Lj5g0010376, Lj5g0012648, Lj5g0014275, Lj5g0015391, Lj5g0016838, Lj5g0018025, Lj5g0021114, Lj5g0021671, Lj5g0025175, Lj5g0027146, Lj5g0028077, Lj6g0000863, Lj6g0001850, Lj6g0002398, Lj6g0004106, Lj6g0005712, Lj6g0008930, Lj6g0010625, Lj6g0012982, Lj6g0018015, Lj6g0021006, Lj6g0021862,
Lj6g0022720, Lj6g0023738, Lj6g0024743, Lj6g0025691, LjContig00049g0003003, LjContig00081g0013445, LjContig00141g0022758, LjContig00272g0002350, LjContig00312_ERROPOS870357g0001511, LjContig00408g0023522, LjContig00408g0024042

Cytoskeleton organisation > microfilament network (118):
- Lj1g0001128
- Lj1g0001923
- Lj1g0002127
- Lj1g0002828
- Lj1g0004553
- Lj1g0004813
- Lj1g0008175
- Lj1g0009942
- Lj1g0012223
- Lj1g0012332
- Lj1g0012360
- Lj1g0015665
- Lj1g0015797
- Lj1g0016355
- Lj1g0016910
- Lj1g0016957
- Lj1g0018997
- Lj1g0020053
- Lj1g0020458
- Lj1g0021264
- Lj1g0022472
- Lj1g0022745
- Lj1g0022782
- Lj1g0022920
- Lj1g0023364
- Lj1g0024364
- Lj1g0024770
- Lj1g0025836
- Lj1g0027248
- Lj1g0027431
- Lj2g0001519
- Lj2g0002242
- Lj2g0008449
- Lj2g0009687
- Lj2g0010143
- Lj2g0011083
- Lj2g0011840
- Lj2g0013182
- Lj2g0016818
- Lj2g0018069
- Lj2g0019728
- Lj2g0022344
- Lj3g0000844
- Lj3g0001622
- Lj3g0003917
- Lj3g0005915
- Lj3g0006167
- Lj3g0006465
- Lj3g0008493
- Lj3g0008611
- Lj3g0011207
- Lj3g0015251
- Lj3g0015374
- Lj3g0015662
- Lj3g0019152
- Lj3g0021160
- Lj3g0021164
- Lj3g0022499
- Lj4g0000567
- Lj4g0001127
- Lj4g0001543
- Lj4g0002966
- Lj4g0003401
- Lj4g0003525
- Lj4g0004022
- Lj4g0005220
- Lj4g0005813
- Lj4g0006759
- Lj4g0007006
- Lj4g0007076
- Lj4g0010429
- Lj4g0012513
- Lj4g0013415
- Lj4g0013729
- Lj4g0013832
- Lj4g0014059
- Lj4g0015951
- Lj4g0017742
- Lj4g0019918
- Lj4g0020003
- Lj4g0021829
- Lj4g0027609
- Lj5g0000503
- Lj5g0002637
- Lj5g0004600
- Lj5g0005178
- Lj5g0006945
- Lj5g0007012
- Lj5g0008423
- Lj5g0008537
- Lj5g0011067
- Lj5g0011658
- Lj5g0015567
- Lj5g0015952
- Lj5g0016610
- Lj5g0019344
- Lj5g0020353
- Lj5g0022163
- Lj5g0022242
- Lj5g0026456
- Lj6g0003087
- Lj6g0004666
- Lj6g0012752
- Lj6g0013688
- Lj6g0013783
- Lj6g0015786
- Lj6g0017146
- Lj6g0019726
- Lj6g0020536
- Lj6g0025972
- Lj6g0028114
- LjContig00081g0018909
- LjContig00141g0000012
- LjContig00141g0020815
- LjContig00272g0014747
- LjContig00408g0023554
- LjContig00408g0026946
- LjContig00564g0012359

Cytoskeleton organisation > actin and tubulin folding (25):
Lj4g0009644, Lj4g0009583, Lj1g0019429, Lj5g0026442, Lj5g0020792, Lj1g0028009, Lj5g0020498, Lj4g0001788, Lj3g0009914, Lj2g0019078, Lj1g0004523, LjContig00448g0006848, Lj6g0014415, LjContig00564g0022207, Lj4g0026645, Lj3g0015206, Lj5g0010316, Lj6g0013793, Lj5g0004809, Lj6g0017830, Lj6g0017523, Lj4g0002579, Lj1g0008026, LjContig00272g0018481, Lj3g0012089

Cytoskeleton organisation > nuclear dynamics (15):
- Lj4g0025248
- LjContig00222g0002051
- Lj3g0005799
- Lj3g0019804
- Lj1g0005947
- Lj1g0012113
- Lj1g0026501
- Lj2g0007320
- Lj1g0027644
- Lj2g0020384
- Lj3g0006339
- Lj5g0005042
- Lj2g0006914
- Lj2g0017371
- Lj3g0020124

Cytoskeleton organisation > plastid movement (12):
- Lj1g0012117
- Lj1g0023955
- Lj1g0028143
- Lj2g0000882
- Lj2g0021669
- Lj4g0003524
- Lj4g0007445
- Lj4g0027101
- Lj4g0027418
- Lj5g0004674
- Lj5g0018537
- Lj6g0023149

Cytoskeleton organisation > cytoskeleton-plasma membrane-cell wall interface (6):
Lj4g0024938, Lj2g0009408, Lj4g0017599, Lj2g0019081, Lj1g0023568, Lj3g0009377

Cytoskeleton organisation > endoplasmic reticulum-cytoskeleton-plasma membrane interface (12):
- Lj1g0012223
- Lj1g0018997
- Lj2g0012729
- Lj2g0016903
- Lj2g0017414
- Lj2g0025727
- Lj3g0022173
- Lj4g0000605
- Lj5g0008537
- Lj5g0025674
- LjContig00389g0018630
- LjContig00389g0024259
